Organism: Leptospira kirschneri str. 200802841. Proteins placed by automatic annotation (unreviewed entries).

Sub-pathway: S-methyl-5-thio-alpha-D-ribose 1-phosphate from S-methyl-5'-thioadenosine (phosphorylase route)
Step 1 of 1: S-methyl-5'-thioadenosine phosphorylase (EC 2.4.2.28). Genes: mtnP (LEP1GSC131_4069, A0A828YAM0)
  S-methyl-5'-thioadenosine + phosphate = 5-(methylsulfanyl)-alpha-D-ribose 1-phosphate + adenine [RHEA:11852]

Sub-pathway: L-methionine from S-methyl-5-thio-alpha-D-ribose 1-phosphate
Step 1 of 6: S-methyl-5-thioribose-1-phosphate isomerase (EC 5.3.1.23). Genes: mtnA (LEP1GSC131_2081, A0A828Y7I6)
  5-(methylsulfanyl)-alpha-D-ribose 1-phosphate = 5-(methylsulfanyl)-D-ribulose 1-phosphate [RHEA:19989]
Step 2 of 6: methylthioribulose 1-phosphate dehydratase (EC 4.2.1.109). Genes: mtnB (LEP1GSC131_0033, A0A828XXV0)
  5-(methylsulfanyl)-D-ribulose 1-phosphate = 5-methylsulfanyl-2,3-dioxopentyl phosphate + H2O [RHEA:15549]
Step 3 of 6: acireductone synthase (EC 3.1.3.77). Genes: mtnC (LEP1GSC131_1414, A0A828XWP8)
  5-methylsulfanyl-2,3-dioxopentyl phosphate + H2O = 1,2-dihydroxy-5-(methylsulfanyl)pent-1-en-3-one + phosphate [RHEA:21700]
Step 5 of 6: acireductone dioxygenase (Ni(2+)-requiring) (EC 1.13.11.53); acireductone dioxygenase (Fe(2+)-requiring) (EC 1.13.11.54). Genes: mtnD (LEP1GSC131_0032, A0A828Y4L9)
  1,2-dihydroxy-5-(methylsulfanyl)pent-1-en-3-one + O2 = 3-(methylsulfanyl)propanoate + CO + formate + 2 H(+) [RHEA:14161]
  1,2-dihydroxy-5-(methylsulfanyl)pent-1-en-3-one + O2 = 4-methylsulfanyl-2-oxobutanoate + formate + 2 H(+) [RHEA:24504]

Pathway: L-methionine biosynthesis via salvage pathway (amino-acid biosynthesis) in Leptospira kirschneri str. 200802841.
